Organism: Fragaria vesca
Source: MapMan bin assignment (PLAZA 5.0)

Genes assigned to this bin (1):
- FvH4_6g33500

MapMan bin: RNA biosynthesis > RNA polymerase II-dependent transcription > transcription co-activation > MEDIATOR complex > middle module > component MED9
Identifier: 15.3.4.4.2.3
Parent bin: RNA biosynthesis > RNA polymerase II-dependent transcription > transcription co-activation > MEDIATOR complex > middle module
